Non-homologous end-joining - Neodiprion pinetum (white pine sawfly)
KEGG pathway npt03450
Organism: Neodiprion pinetum (white pine sawfly) (Eukaryotes > Animals > Insects > Hymenoptera)
Projected from a reference pathway through KEGG orthologs, so not all of it need apply to this organism.
Class: Genetic Information Processing > Replication and repair

Nonhomologous end joining (NHEJ) eliminates DNA double-strand breaks (DSBs) by direct ligation. NHEJ involves binding of the KU heterodimer to double-stranded DNA ends, recruitment of DNA-PKcs (MRX complex in yeast), processing of ends, and recruitment of the DNA ligase IV (LIG4)-XRCC4 complex, which brings about ligation. A recent study shows that bacteria accomplish NHEJ using just two proteins (Ku and DNA ligase), whereas eukaryotes require many factors. NHEJ repairs DSBs at all stages of the cell cycle, bringing about the ligation of two DNA DSBs without the need for sequence homology, and so is error-prone.

Genes:
- 124219479: X-ray repair cross-complementing protein 6 isoform X1 [K10884]
- 124222572: X-ray repair cross-complementing protein 5 [K10885]
- 124217605: DNA-dependent protein kinase catalytic subunit isoform X1 [K06642; EC 2.7.11.1]
- 124219817: DNA ligase 4 isoform X1 [K10777; EC 6.5.1.1]
- 124223950: DNA repair protein XRCC4 [K10886]
- rad50 (124211550): DNA repair protein RAD50 [K10866; EC 3.6.-.-]
- mre11 (124223289): double-strand break repair protein MRE11 isoform X1 [K10865]
- Fen1 (124214270): flap endonuclease 1 [K04799; EC 3.1.-.-]
